NAD(+) biosynthesis in Alishewanella aestuarii B11

Class: Cofactor biosynthesis. Proteins placed by automatic annotation (unreviewed entries).

Sub-pathway: iminoaspartate from L-aspartate (oxidase route)
Step 1 of 1: L-aspartate oxidase (EC 1.4.3.16). Genes: AEST_08180 (J2IH14)
  L-aspartate + O2 = iminosuccinate + H2O2 [RHEA:25876]

Sub-pathway: quinolinate from iminoaspartate
Step 1 of 1: quinolinate synthase (EC 2.5.1.72). Genes: nadA (AEST_13310, J2IGP5)
  iminosuccinate + dihydroxyacetone phosphate = quinolinate + phosphate + 2 H2O + H(+) [RHEA:25888]

Sub-pathway: nicotinate D-ribonucleotide from quinolinate
Step 1 of 1: nicotinate-nucleotide diphosphorylase (carboxylating) (EC 2.4.2.19). Genes: AEST_24210 (J1QGW4)
  nicotinate beta-D-ribonucleotide + CO2 + diphosphate = quinolinate + 5-phospho-alpha-D-ribose 1-diphosphate + 2 H(+) [RHEA:12733]

Sub-pathway: deamido-NAD(+) from nicotinate D-ribonucleotide
Step 1 of 1: nicotinate-nucleotide adenylyltransferase (EC 2.7.7.18). Genes: nadD (AEST_19220, J1YBN4)
  nicotinate beta-D-ribonucleotide + ATP + H(+) = deamido-NAD(+) + diphosphate [RHEA:22860]

Sub-pathway: NAD(+) from deamido-NAD(+) (ammonia route)
Step 1 of 1: NAD(+) synthase (EC 6.3.1.5). Genes: nadE (AEST_20380, J1QHE4)
  deamido-NAD(+) + NH4(+) + ATP = AMP + diphosphate + NAD(+) + H(+) [RHEA:21188]
